Organism: Flavobacterium flevense. Proteins placed by automatic annotation (unreviewed entries).

Sub-pathway: CTP from cytidine
Step 1 of 3: uridine/cytidine kinase (EC 2.7.1.48). Genes: udk (FFL01_28450, A0A4Y4AYS3)
  cytidine + ATP = CMP + ADP + H(+) [RHEA:24674]
  uridine + ATP = UMP + ADP + H(+) [RHEA:16825]

Pathway: CTP biosynthesis via salvage pathway (pyrimidine metabolism) in Flavobacterium flevense.
